Glycogen biosynthesis in Desulfobulbus oligotrophicus

Class: Glycan biosynthesis. Proteins placed by automatic annotation (unreviewed entries).

Other members. Genes: glgB (HP555_12775, A0A7T5VFA9)
